Organism: Oryza sativa Kitaake
Source: MapMan bin assignment (PLAZA 5.0)

Regulatory factor (1):
OsKitaake03g000300

MapMan bin: Coenzyme metabolism > chlorophyll metabolism > chlorophyll homeostasis
Identifier: 7.13.3
Parent bin: Coenzyme metabolism > chlorophyll metabolism
Child terms with annotated genes: Coenzyme metabolism > chlorophyll metabolism > chlorophyll homeostasis > regulatory factor (BCM) (1)
